Organism: Brassica rapa
Source: MapMan bin assignment (PLAZA 5.0)

Pattern-triggered immunity (PTI) network (42):
BraA01t00318Z, BraA01t00468Z, BraA01t04279Z, BraA02t04714Z, BraA02t04731Z, BraA02t04755Z, BraA02t05149Z, BraA02t06325Z, BraA02t06966Z, BraA03t09452Z, BraA03t09923Z, BraA03t11451Z, BraA03t11836Z, BraA03t13641Z, BraA03t15238Z, BraA04t17448Z, BraA04t17763Z, BraA04t18440Z, BraA04t18471Z, BraA05t19645Z, BraA05t19683Z, BraA05t21597Z, BraA05t22711Z, BraA06t26349Z, BraA07t28193Z,
BraA07t28385Z, BraA07t29645Z, BraA07t29646Z, BraA07t30692Z, BraA07t31363Z, BraA07t31561Z, BraA08t33597Z, BraA08t33713Z, BraA09t37828Z, BraA09t40291Z, BraA09t41966Z, BraA10t42876Z, BraA10t44160Z, BraA10t44567Z, BraA10t45298Z, BraA10t45364Z, BraSC76t46610Z

Effector-triggered immunity (ETI) network (126):
BraA01t00475Z, BraA01t02286Z, BraA01t02482Z, BraA01t02483Z, BraA01t03521Z, BraA01t04288Z, BraA01t04538Z, BraA01t04556Z, BraA02t05106Z, BraA02t05403Z, BraA02t05418Z, BraA02t05419Z, BraA02t05420Z, BraA02t05442Z, BraA02t05446Z, BraA02t05487Z, BraA02t06278Z, BraA02t06874Z, BraA02t07922Z, BraA02t07929Z, BraA02t08018Z, BraA02t08019Z, BraA02t08057Z, BraA02t08357Z, BraA02t08361Z,
BraA02t08533Z, BraA02t08740Z, BraA02t08743Z, BraA02t08859Z, BraA03t09831Z, BraA03t09883Z, BraA03t10010Z, BraA03t10199Z, BraA03t10201Z, BraA03t10209Z, BraA03t10313Z, BraA03t12147Z, BraA03t12600Z, BraA03t12619Z, BraA03t12663Z, BraA03t13337Z, BraA03t13533Z, BraA03t13633Z, BraA03t13987Z, BraA03t14112Z, BraA03t14278Z, BraA03t14380Z, BraA03t14383Z, BraA03t14410Z, BraA03t14538Z,
BraA04t16232Z, BraA04t16311Z, BraA04t16396Z, BraA04t16640Z, BraA04t16918Z, BraA04t17102Z, BraA04t17104Z, BraA04t17129Z, BraA04t17540Z, BraA04t17974Z, BraA05t20554Z, BraA05t21707Z, BraA05t23061Z, BraA06t23846Z, BraA06t24381Z, BraA06t24502Z, BraA06t25039Z, BraA06t26585Z, BraA06t27551Z, BraA07t28429Z, BraA07t29427Z, BraA07t29772Z, BraA07t30645Z, BraA07t30787Z, BraA07t31450Z,
BraA07t31451Z, BraA07t31452Z, BraA07t31945Z, BraA08t32206Z, BraA08t33427Z, BraA08t33450Z, BraA08t33534Z, BraA08t33535Z, BraA08t33720Z, BraA08t34101Z, BraA08t34161Z, BraA08t34295Z, BraA08t34712Z, BraA08t35013Z, BraA09t36615Z, BraA09t36616Z, BraA09t37029Z, BraA09t37038Z, BraA09t37163Z, BraA09t37164Z, BraA09t37165Z, BraA09t37166Z, BraA09t37169Z, BraA09t37170Z, BraA09t37177Z,
BraA09t37266Z, BraA09t37390Z, BraA09t37410Z, BraA09t37504Z, BraA09t37668Z, BraA09t37750Z, BraA09t37761Z, BraA09t37766Z, BraA09t37837Z, BraA09t37838Z, BraA09t37839Z, BraA09t37840Z, BraA09t38283Z, BraA09t39555Z, BraA09t39556Z, BraA09t39920Z, BraA09t40007Z, BraA09t40208Z, BraA09t41402Z, BraA10t43032Z, BraA10t44142Z, BraA10t44181Z, BraA10t44216Z, BraA10t44446Z, BraA10t44448Z,
BraA10t45092Z

Defense mechanisms (87):
BraA01t00667Z, BraA01t00988Z, BraA01t01662Z, BraA01t01692Z, BraA01t01694Z, BraA01t03115Z, BraA02t04896Z, BraA02t04899Z, BraA02t05907Z, BraA02t06065Z, BraA02t06223Z, BraA02t07059Z, BraA02t07060Z, BraA02t07061Z, BraA02t08280Z, BraA02t08866Z, BraA02t09214Z, BraA03t09657Z, BraA03t09658Z, BraA03t09659Z, BraA03t09660Z, BraA03t11368Z, BraA03t11531Z, BraA03t12146Z, BraA03t12908Z,
BraA03t13640Z, BraA03t14949Z, BraA03t14982Z, BraA03t14997Z, BraA03t14998Z, BraA03t14999Z, BraA03t15590Z, BraA04t15844Z, BraA04t16084Z, BraA04t16085Z, BraA04t17470Z, BraA04t17495Z, BraA04t18409Z, BraA05t19205Z, BraA05t19559Z, BraA05t19724Z, BraA05t21573Z, BraA05t22297Z, BraA05t22508Z, BraA05t22514Z, BraA05t22515Z, BraA05t22516Z, BraA06t24653Z, BraA06t25882Z, BraA06t26240Z,
BraA06t26634Z, BraA06t27257Z, BraA07t29011Z, BraA07t30181Z, BraA07t30510Z, BraA07t30606Z, BraA07t31386Z, BraA07t31514Z, BraA07t31669Z, BraA07t31670Z, BraA07t31672Z, BraA08t33846Z, BraA08t33847Z, BraA08t33848Z, BraA08t33905Z, BraA08t33906Z, BraA08t34040Z, BraA08t34910Z, BraA08t34926Z, BraA09t36106Z, BraA09t36202Z, BraA09t36851Z, BraA09t37072Z, BraA09t37986Z, BraA09t38282Z,
BraA09t39301Z, BraA09t40409Z, BraA09t41321Z, BraA09t41322Z, BraA09t41701Z, BraA10t43577Z, BraA10t44987Z, BraA10t44990Z, BraA10t44991Z, BraA10t44992Z, BraA10t44993Z, BraA10t44994Z

MapMan bin: External stimuli response > pathogen
Identifier: 26.9
Parent bin: External stimuli response
Child terms with annotated genes: External stimuli response > pathogen > pattern-triggered immunity (PTI) network (42); External stimuli response > pathogen > effector-triggered immunity (ETI) network (126); External stimuli response > pathogen > defense mechanisms (87)
